MapMan bin: RNA biosynthesis > RNA polymerase III-dependent transcription > TFIIIe transcription factor complex > component RPC82
Species: Arabidopsis thaliana
Database: MapMan bin assignment (PLAZA 5.0)
Identifier: 15.4.5.1
Parent bin: RNA biosynthesis > RNA polymerase III-dependent transcription > TFIIIe transcription factor complex

Genes assigned to this bin (1):
- AT3G49000 (RNA polymerase III subunit RPC82 family protein)
